Selenocysteinyl-tRNA(Sec) biosynthesis in Achromobacter spanius

Class: Aminoacyl-tRNA biosynthesis. Proteins placed by automatic annotation (unreviewed entries).

Sub-pathway: L-seryl-tRNA(Sec) from L-serine and tRNA(Sec)
Step 1 of 1: serine--tRNA ligase (EC 6.1.1.11). Genes: serS (CLM73_05355, A0A2S0I3G1)
  tRNA(Ser) + L-serine + ATP = L-seryl-tRNA(Ser) + AMP + diphosphate + H(+) [RHEA:12292]
  tRNA(Sec) + L-serine + ATP = L-seryl-tRNA(Sec) + AMP + diphosphate + H(+) [RHEA:42580]

Sub-pathway: selenocysteinyl-tRNA(Sec) from L-seryl-tRNA(Sec) (bacterial route)
Step 1 of 1: L-seryl-tRNA(Sec) selenium transferase (EC 2.9.1.1). Genes: selA (CLM73_01910, A0A2S0I1S3)
  L-seryl-tRNA(Sec) + selenophosphate + H(+) = L-selenocysteinyl-tRNA(Sec) + phosphate [RHEA:22728]
